Sphingolipid metabolism in unclassified Selenomonadaceae (metagenomic species pangenome msp_1613)
Subsystem of Gut microbiome atlas model msp_1613, a genome-scale metabolic model of unclassified Selenomonadaceae (metagenomic species pangenome msp_1613). It holds 3 reactions.
The model file names no subsystems; reactions are grouped by the subsystem or pathway that their identifiers have in BiGG, VMH, KEGG or MetaCyc, so a group may be only a fragment of its pathway.

1. beta-D-Galactosyl-1,4-beta-D-glucosylceramide galactohydrolase (rxn02409), EC 3.2.1.23
   H2O + LacCer → beta D-Galactose + Glucocerebroside  (cytosol)

2. beta-D-Galactosyl-1,4-beta-D-glucosylceramide galactohydrolase (rxn11567), EC 3.2.1.23
   H2O + LacCer → Galactose + Glucocerebroside  (cytosol)

3. Digalactosylceramide galactohydrolase (rxn11587), EC 3.2.1.22
   H2O + Digalactosylceramide → Galactose + Cerebroside  (cytosol)